Organism: Actinomadura graeca 32-07, genome GCF_019175365.1 (Actinomycetota); 10 of 12 orthologous groups of one pathway present.

- ModA, ABC-type molybdate transport system, periplasmic component (COG0725): AGRA3207_RS32215 (WP_231330887.1, 259 aa), AGRA3207_RS35190 (WP_231331566.1, 257 aa)
- ModB, ABC-type molybdate transport system, permease component (COG4149): AGRA3207_RS35195 (WP_231331568.1, 266 aa)
- MoaA, GTP 3',8-cyclase MoaA (COG2896; EC 4.1.99.22): AGRA3207_RS02770 (WP_231332975.1, 329 aa), AGRA3207_RS16535 (WP_231335528.1, 344 aa)
  GTP + AH2 + S-adenosyl-L-methionine = (8S)-3',8-cyclo-7,8-dihydroguanosine 5'-triphosphate + 5'-deoxyadenosine + L-methionine + A + H(+)
- MoaC, Molybdenum cofactor biosynthesis enzyme MoaC (COG0315; EC 4.6.1.17): AGRA3207_RS16530 (WP_231335527.1, 161 aa), AGRA3207_RS27785 (WP_231336411.1, 160 aa)
  (8S)-3',8-cyclo-7,8-dihydroguanosine 5'-triphosphate = cyclic pyranopterin phosphate + diphosphate
- MoaE, Molybdopterin synthase catalytic subunit MoaE (COG0314; EC 2.8.1.12): AGRA3207_RS16525 (WP_231335526.1, 233 aa), AGRA3207_RS29995 (WP_231330492.1, 150 aa)
  2 [molybdopterin-synthase sulfur-carrier protein]-C-terminal-Gly-aminoethanethioate + cyclic pyranopterin phosphate + H2O = molybdopterin + 2 [molybdopterin-synthase sulfur-carrier protein]-C-terminal Gly-Gly + 2 H(+)
- MoaD, Molybdopterin synthase sulfur carrier subunit MoaD (COG1977; EC 2.8.1.12): AGRA3207_RS13105 (WP_231334895.1, 90 aa), AGRA3207_RS16525 (WP_231335526.1, 233 aa), AGRA3207_RS26900 (WP_231329793.1, 92 aa)
  2 [molybdopterin-synthase sulfur-carrier protein]-C-terminal-Gly-aminoethanethioate + cyclic pyranopterin phosphate + H2O = molybdopterin + 2 [molybdopterin-synthase sulfur-carrier protein]-C-terminal Gly-Gly + 2 H(+)
- MobA, Molybdopterin-guanine dinucleotide biosynthesis protein A (COG0746; EC 2.7.7.77): AGRA3207_RS02765 (WP_231332974.1, 193 aa)
  Mo-molybdopterin + GTP + H(+) = Mo-molybdopterin guanine dinucleotide + diphosphate
- ThiF, Molybdopterin biosynthesis adenylyltransferase (COG0476; EC 2.7.7.80): AGRA3207_RS04395 (WP_231333260.1, 359 aa), AGRA3207_RS29830 (WP_231330459.1, 393 aa)
  [molybdopterin-synthase sulfur-carrier protein]-C-terminal Gly-Gly + ATP + H(+) = [molybdopterin-synthase sulfur-carrier protein]-C-terminal Gly-Gly-AMP + diphosphate
- MoeA, Molybdopterin Mo-transferase (COG0303; EC 2.10.1.1): AGRA3207_RS27780 (WP_231336410.1, 402 aa)
  adenylyl-molybdopterin + molybdate = Mo-molybdopterin + AMP + H(+)
- MoaB, Molybdopterin adenylyltransferase MoaB/MogA (COG0521; EC 2.7.7.75): AGRA3207_RS27790 (WP_231336412.1, 161 aa)
  molybdopterin + ATP + H(+) = adenylyl-molybdopterin + diphosphate
Not found in this genome: ModC (COG4148), MobB (COG1763)

Pathway or system: Molybdopterin biosynthesis.
